A KEGG organism pathway
Organism: Chlorobaculum limnaeum (Prokaryotes > Bacteria > Chlorobiota > Chlorobaculum)
Projected from a reference pathway through KEGG orthologs, so not all of it need apply to this organism.

[Reaction sequence 1]
Step 1: GTP => Formamidopyrimidine nucleoside triphosphate. GTP + H2O <=> Formamidopyrimidine nucleoside triphosphate (R00428, EC 3.5.4.16). Catalysed by GTP cyclohydrolase IA: BIU88_07220.
Step 2: Formamidopyrimidine nucleoside triphosphate => 2,5-Diaminopyrimidine nucleoside triphosphate. Formamidopyrimidine nucleoside triphosphate + H2O <=> 2,5-Diaminopyrimidine nucleoside triphosphate + Formate (R05046, EC 3.5.4.16). Catalysed by GTP cyclohydrolase IA: BIU88_07220.
Step 3: 2,5-Diaminopyrimidine nucleoside triphosphate <=> 2,5-Diamino-6-(5'-triphosphoryl-3',4'-trihydroxy-2'-oxopentyl)-amino-4-oxopyrimidine (R05048, EC 3.5.4.16). Catalysed by GTP cyclohydrolase IA: BIU88_07220.
Step 4: 2,5-Diamino-6-(5'-triphosphoryl-3',4'-trihydroxy-2'-oxopentyl)-amino-4-oxopyrimidine => 7,8-Dihydroneopterin 3'-triphosphate. 7,8-Dihydroneopterin 3'-triphosphate + H2O <=> 2,5-Diamino-6-(5'-triphosphoryl-3',4'-trihydroxy-2'-oxopentyl)-amino-4-oxopyrimidine (R04639, EC 3.5.4.16). Catalysed by GTP cyclohydrolase IA: BIU88_07220.
Step 5: 7,8-Dihydroneopterin 3'-triphosphate => 6-Carboxy-5,6,7,8-tetrahydropterin. 7,8-Dihydroneopterin 3'-triphosphate + H2O <=> 6-Carboxy-5,6,7,8-tetrahydropterin + Acetaldehyde + Triphosphate (R09959, EC 4.1.2.50). Catalysed by 6-pyruvoyltetrahydropterin/6-carboxytetrahydropterin synthase: BIU88_07215, BIU88_03520.
Step 6: 6-Carboxy-5,6,7,8-tetrahydropterin => 7-Carboxy-7-carbaguanine. 6-Carboxy-5,6,7,8-tetrahydropterin <=> 7-Carboxy-7-carbaguanine + Ammonia (R10002, EC 4.3.99.3). Catalysed by 7-carboxy-7-deazaguanine synthase: BIU88_01500.
Step 7: 7-Carboxy-7-carbaguanine => 7-Cyano-7-carbaguanine. 2 ATP + Ammonia + 7-Carboxy-7-carbaguanine <=> 2 AMP + 2 Diphosphate + 7-Cyano-7-carbaguanine (R09978, EC 6.3.4.20). Catalysed by 7-cyano-7-deazaguanine synthase: BIU88_08425.
Step 8: 7-Cyano-7-carbaguanine => 7-Aminomethyl-7-carbaguanine. 7-Aminomethyl-7-carbaguanine + 2 NADP+ <=> 7-Cyano-7-carbaguanine + 2 NADPH + 2 H+ (R07605, EC 1.7.1.13). Catalysed by 7-cyano-7-deazaguanine reductase: BIU88_02500.

[Reaction sequence 2]
Step 1: GTP => Formamidopyrimidine nucleoside triphosphate. Reaction R00428 (BIU88_07220), as in step 1 of reaction sequence 1.
Step 2: Formamidopyrimidine nucleoside triphosphate => 2,5-Diaminopyrimidine nucleoside triphosphate. Reaction R05046 (BIU88_07220), as in step 2 of reaction sequence 1.
Step 3: 2,5-Diaminopyrimidine nucleoside triphosphate => 2,5-Diamino-6-(5'-triphosphoryl-3',4'-trihydroxy-2'-oxopentyl)-amino-4-oxopyrimidine. Reaction R05048 (BIU88_07220), as in step 3 of reaction sequence 1.
Step 4: 2,5-Diamino-6-(5'-triphosphoryl-3',4'-trihydroxy-2'-oxopentyl)-amino-4-oxopyrimidine => 7,8-Dihydroneopterin 3'-triphosphate. Reaction R04639 (BIU88_07220), as in step 4 of reaction sequence 1.
Step 5: 7,8-Dihydroneopterin 3'-triphosphate => 6-Pyruvoyltetrahydropterin. 7,8-Dihydroneopterin 3'-triphosphate <=> 6-Pyruvoyltetrahydropterin + Triphosphate (R04286, EC 4.2.3.12). Catalysed by 6-pyruvoyltetrahydropterin/6-carboxytetrahydropterin synthase: BIU88_07215, BIU88_03520.
Step 6: 6-Pyruvoyltetrahydropterin => L-threo-Tetrahydrobiopterin. L-threo-Tetrahydrobiopterin + 2 NADP+ <=> 6-Pyruvoyltetrahydropterin + 2 NADPH + 2 H+ (R09990, EC 1.1.1.325). Catalysed by sepiapterin reductase: BIU88_07960.

[Reaction sequence 3 (genes listed for only part of it)]
Step 1: GTP => Formamidopyrimidine nucleoside triphosphate. Reaction R00428 (BIU88_07220), as in step 1 of reaction sequence 1.
Step 2: Formamidopyrimidine nucleoside triphosphate => 2,5-Diaminopyrimidine nucleoside triphosphate. Reaction R05046 (BIU88_07220), as in step 2 of reaction sequence 1.
Step 3: 2,5-Diaminopyrimidine nucleoside triphosphate => 2,5-Diamino-6-(5'-triphosphoryl-3',4'-trihydroxy-2'-oxopentyl)-amino-4-oxopyrimidine. Reaction R05048 (BIU88_07220), as in step 3 of reaction sequence 1.
Step 4: 2,5-Diamino-6-(5'-triphosphoryl-3',4'-trihydroxy-2'-oxopentyl)-amino-4-oxopyrimidine => 7,8-Dihydroneopterin 3'-triphosphate. Reaction R04639 (BIU88_07220), as in step 4 of reaction sequence 1.
Step 5: 7,8-Dihydroneopterin 3'-triphosphate => Dihydroneopterin phosphate. Reaction R04638. No gene is listed for this step.
Step 6: Dihydroneopterin phosphate => 7,8-Dihydroneopterin. Reaction R04621. No gene is listed for this step.
Step 7: 7,8-Dihydroneopterin => 6-(Hydroxymethyl)-7,8-dihydropterin. 7,8-Dihydroneopterin <=> Glycolaldehyde + 6-(Hydroxymethyl)-7,8-dihydropterin (R03504, EC 4.1.2.25). Catalysed by 7,8-dihydroneopterin aldolase/epimerase/oxygenase: BIU88_10510.
Step 8: 6-(Hydroxymethyl)-7,8-dihydropterin => 6-Hydroxymethyl-7,8-dihydropterin diphosphate. ATP + 6-(Hydroxymethyl)-7,8-dihydropterin <=> AMP + 6-Hydroxymethyl-7,8-dihydropterin diphosphate (R03503, EC 2.7.6.3). Catalysed by 2-amino-4-hydroxy-6-hydroxymethyldihydropteridine diphosphokinase: BIU88_10515.
Step 9: From the product of step 7: 6-(Hydroxymethyl)-7,8-dihydropterin => Dihydropteroate. 6-(Hydroxymethyl)-7,8-dihydropterin + 4-Aminobenzoate <=> Dihydropteroate + H2O (R03066, EC 2.5.1.15). Catalysed by dihydropteroate synthase: BIU88_08925.
Step 10: From the product of step 8: 6-Hydroxymethyl-7,8-dihydropterin diphosphate => Dihydropteroate. 6-Hydroxymethyl-7,8-dihydropterin diphosphate + 4-Aminobenzoate <=> Diphosphate + Dihydropteroate (R03067, EC 2.5.1.15). Catalysed by dihydropteroate synthase: BIU88_08925.
Step 11: Dihydropteroate => Dihydrofolate. ATP + Dihydropteroate + L-Glutamate <=> ADP + Orthophosphate + Dihydrofolate (R02237, EC 6.3.2.12, 6.3.2.17). Catalysed by dihydrofolate synthase / folylpolyglutamate synthase: BIU88_01175.
Step 12: Dihydrofolate <=> Tetrahydrofolate. Reaction R00936 or R00939. No gene is listed for this step.

[Further reactions]
* GTP => 2,5-Diamino-6-(5-phospho-D-ribosylamino)pyrimidin-4(3H)-one. GTP + 4 H2O <=> Formate + 2,5-Diamino-6-(5-phospho-D-ribosylamino)pyrimidin-4(3H)-one + 2 Orthophosphate (R00425, EC 3.5.4.25). Catalysed by 3,4-dihydroxy 2-butanone 4-phosphate synthase / GTP cyclohydrolase II: BIU88_02725.
* GTP => (8S)-3',8-Cyclo-7,8-dihydroguanosine 5'-triphosphate. GTP + S-Adenosyl-L-methionine + Reduced acceptor <=> (8S)-3',8-Cyclo-7,8-dihydroguanosine 5'-triphosphate + 5'-Deoxyadenosine + L-Methionine + Acceptor (R09394, EC 4.1.99.22). Catalysed by GTP 3',8-cyclase: BIU88_04140.
* Adenylated molybdopterin => Molybdoenzyme molybdenum cofactor. Adenylated molybdopterin + Molybdate <=> Molybdoenzyme molybdenum cofactor + AMP + H2O (R09735, EC 2.10.1.1). Catalysed by molybdopterin molybdotransferase: BIU88_04150.
* 7,8-Dihydroneopterin => 7,8-Dihydroxanthopterin. 7,8-Dihydroneopterin + Oxygen <=> 7,8-Dihydroxanthopterin + Formate + Glycolaldehyde (R11037, EC 1.13.11.81). Catalysed by 7,8-dihydroneopterin aldolase/epimerase/oxygenase: BIU88_10510.
* 7,8-Dihydroneopterin <=> 7,8-Dihydromonapterin (R11073, EC 5.1.99.8). Catalysed by 7,8-dihydroneopterin aldolase/epimerase/oxygenase: BIU88_10510.
* 4-(beta-D-Ribofuranosyl)aniline 5'-phosphate + 6-Hydroxymethyl-7,8-dihydropterin diphosphate => N-[(7,8-Dihydropterin-6-yl)methyl]-4-(beta-D-ribofuranosyl)aniline 5'-phosphate. 6-Hydroxymethyl-7,8-dihydropterin diphosphate + 4-(beta-D-Ribofuranosyl)aniline 5'-phosphate <=> N-[(7,8-Dihydropterin-6-yl)methyl]-4-(beta-D-ribofuranosyl)aniline 5'-phosphate + Diphosphate (R10339, EC 2.5.1.105). Catalysed by 7,8-dihydropterin-6-yl-methyl-4-(beta-D-ribofuranosyl)aminobenzene 5'-phosphate synthase: BIU88_00735.
* Tetrahydrofolate <=> THF-L-glutamate. ATP + Tetrahydrofolate + L-Glutamate <=> ADP + Orthophosphate + THF-L-glutamate (R00942, EC 6.3.2.17). Catalysed by dihydrofolate synthase / folylpolyglutamate synthase: BIU88_01175.
* 4a-Hydroxytetrahydrobiopterin => Dihydrobiopterin. 4a-Hydroxytetrahydrobiopterin <=> Dihydrobiopterin + H2O (R04734, EC 4.2.1.96). Catalysed by 4a-hydroxytetrahydrobiopterin dehydratase: BIU88_01660.
* 7,8-Dihydrobiopterin => Tetrahydrobiopterin. Tetrahydrobiopterin + NADP+ <=> 7,8-Dihydrobiopterin + NADPH + H+ (R11765, EC 1.5.1.33). Catalysed by pteridine reductase: BIU88_02135.
* Molybdoenzyme molybdenum cofactor => Guanylyl molybdenum cofactor. Molybdoenzyme molybdenum cofactor + GTP <=> Guanylyl molybdenum cofactor + Diphosphate (R11581, EC 2.7.7.77). Catalysed by molybdenum cofactor guanylyltransferase: BIU88_04145.
* Chorismate => 4-Amino-4-deoxychorismate. Chorismate + L-Glutamine <=> 4-Amino-4-deoxychorismate + L-Glutamate (R01716, EC 2.6.1.85). Catalysed by para-aminobenzoate synthetase / 4-amino-4-deoxychorismate lyase: BIU88_08955.
* 4-Amino-4-deoxychorismate => 4-Aminobenzoate. 4-Amino-4-deoxychorismate <=> 4-Aminobenzoate + Pyruvate (R05553, EC 4.1.3.38). Catalysed by para-aminobenzoate synthetase / 4-amino-4-deoxychorismate lyase: BIU88_08955.
* Biopterin => Tetrahydrobiopterin. Tetrahydrobiopterin + 2 NADP+ <=> Biopterin + 2 NADPH + 2 H+ (R01812, EC 1.5.1.33). Catalysed by pteridine reductase: BIU88_02135.
* Biopterin => 7,8-Dihydrobiopterin. 7,8-Dihydrobiopterin + NADP+ <=> Biopterin + NADPH + H+ (R12644, EC 1.5.1.33). Catalysed by pteridine reductase: BIU88_02135.
* THF-polyglutamate <=> THF-polyglutamate. ATP + THF-polyglutamate(n) + L-Glutamate <=> ADP + Orthophosphate + THF-polyglutamate(n+1) (R04241, EC 6.3.2.17). Catalysed by dihydrofolate synthase / folylpolyglutamate synthase: BIU88_01175.

Name of this pathway: Folate biosynthesis - Chlorobaculum limnaeum
KEGG pathway clz00790
Class: Metabolism > Metabolism of cofactors and vitamins

[Modules complete in this genome]
* L-threo-Tetrahydrobiopterin biosynthesis, GTP => L-threo-BH4 (M00843)
* PreQ1 biosynthesis, GTP => 7-Aminomethyl-7-deazaguanine (M00988)
